Tricarboxylic acid cycle in Agreia pratensis

Class: Carbohydrate metabolism. Proteins placed by automatic annotation (unreviewed entries).

Sub-pathway: succinyl-CoA from 2-oxoglutarate (dehydrogenase route)
Step 1 of 1: dihydrolipoyllysine-residue succinyltransferase (EC 2.3.1.61); oxoglutarate dehydrogenase (succinyl-transferring) (EC 1.2.4.2). Genes: SAMN06296010_2037 (A0A1X7K4N4)
  N(6)-[(R)-dihydrolipoyl]-L-lysyl-[protein] + succinyl-CoA = N(6)-[(R)-S(8)-succinyldihydrolipoyl]-L-lysyl-[protein] + CoA [RHEA:15213]
  N(6)-[(R)-lipoyl]-L-lysyl-[protein] + 2-oxoglutarate + H(+) = N(6)-[(R)-S(8)-succinyldihydrolipoyl]-L-lysyl-[protein] + CO2 [RHEA:12188]

Sub-pathway: succinate from succinyl-CoA (ligase route)
Step 1 of 1: succinate--CoA ligase (ADP-forming) (EC 6.2.1.5); succinate--CoA ligase (GDP-forming) (EC 6.2.1.4). Genes: sucC (SAMN06296010_1790, A0A1X7JSQ0), sucD (SAMN06296010_1791, A0A1X7JSZ0)
  succinate + ATP + CoA = succinyl-CoA + ADP + phosphate [RHEA:17661]
  GTP + succinate + CoA = succinyl-CoA + GDP + phosphate [RHEA:22120]

Sub-pathway: fumarate from succinate (eukaryal route)
Step 1 of 1: succinate dehydrogenase (EC 1.3.5.1). Genes: SAMN06296010_0438 (A0A1X7IF81)
  a quinone + succinate = fumarate + a quinol [RHEA:40523]

Sub-pathway: (S)-malate from fumarate
Step 1 of 1: fumarate hydratase (EC 4.2.1.2). Genes: fumC (SAMN06296010_0888, A0A1X7IU70), fumC (SAMN06296010_2660, A0A1X7KM61)
  (S)-malate = fumarate + H2O [RHEA:12460]

Sub-pathway: oxaloacetate from (S)-malate (quinone route)
Step 1 of 1: malate dehydrogenase (quinone) (EC 1.1.5.4). Genes: mqo (SAMN06296010_0488, A0A1X7IGQ5)
  (S)-malate + a quinone = a quinol + oxaloacetate [RHEA:46012]

Sub-pathway: isocitrate from oxaloacetate
Step 1 of 2: citrate synthase (unknown stereospecificity) (EC 2.3.3.16); citrate (Si)-synthase (EC 2.3.3.1). Genes: SAMN06296010_2465 (A0A1X7KGL9), SAMN06296010_2707 (A0A1X7KL30)
  oxaloacetate + acetyl-CoA + H2O = citrate + CoA + H(+) [RHEA:16845]
Step 2 of 2: aconitate hydratase (EC 4.2.1.3). Genes: SAMN06296010_2280 (A0A1X7KAC0)
  citrate = D-threo-isocitrate [RHEA:10336]
